A KEGG organism pathway
Organism: Eucyclogobius newberryi (tidewater goby) (Eukaryotes > Animals > Fishes > other Teleostei)
Projected from a reference pathway through KEGG orthologs, so not all of it need apply to this organism.

## Interactions and regulation (reference wiring, genes placed by orthology)
Key: -> activation, -| inhibition, => induced expression, =| repressed expression, --- binding, -+- dissociation, ..> indirect effect, -/- lost interaction, ... state change.
ptch1 -| smo
stk36 -| sufu
grk5l group (grk5l, grk6, grk5, grk4) -> smo (phosphorylation)
prkacba group (prkacba, prkacbb, 140358389 [PKA], 140377229 [PKA]) -> smo (phosphorylation)
csnk1a1 group (csnk1a1, csnk1g2b, csnk1g1, csnk1e, 140356766 [CSNK1G], 140358706 [CSNK1E]) -> smo (phosphorylation)

## Genes
gsk3ba (140359544): glycogen synthase kinase 3 beta [K03083; EC 2.7.11.26]
skp1 (140360706): S-phase kinase-associated protein 1 [K03094]
140364370: cullin 1 [K03347]
fbxw11a (140354584): F-box and WD-40 domain protein 1/11 [K03362]
rbx1 (140357743): E3 ubiquitin-protein ligase RBX1 [K03868; EC 2.3.2.32]
140367229: E3 ubiquitin-protein ligase RBX1 [K03868; EC 2.3.2.32]
140356447: cullin 3 [K03869]
cul3b (140375218): cullin 3 [K03869]
prkacba (140353746): protein kinase A [K04345; EC 2.7.11.11]
prkacbb (140356572): protein kinase A [K04345; EC 2.7.11.11]
140358389: protein kinase A [K04345; EC 2.7.11.11]
140377229: protein kinase A [K04345; EC 2.7.11.11]
bmp4 (140370482): bone morphogenetic protein 4 [K04662]
ptch1 (140347572): patched 1 [K06225]
smo (140367258): smoothened [K06226]
stk36 (140360868): (RefSeq) serine\/threonine-protein kinase 36 [K06228; EC 2.7.11.1]
sufu (140351178): (RefSeq) suppressor of fused homolog isoform X1 [K06229]
grk5l (140346445): G protein-coupled receptor kinase [K08291; EC 2.7.11.16]
grk6 (140360673): G protein-coupled receptor kinase [K08291; EC 2.7.11.16]
grk5 (140367667): G protein-coupled receptor kinase [K08291; EC 2.7.11.16]
grk4 (140378265): G protein-coupled receptor kinase [K08291; EC 2.7.11.16]
csnk1a1 (140349340): casein kinase 1, alpha [K08957; EC 2.7.11.1]
csnk1g2b (140353694): casein kinase 1, gamma [K08958; EC 2.7.11.1]
140356766: casein kinase 1, gamma [K08958; EC 2.7.11.1]
csnk1g1 (140380892): casein kinase 1, gamma [K08958; EC 2.7.11.1]
140358706: casein kinase 1, epsilon [K08960; EC 2.7.11.1]
csnk1e (140369550): casein kinase 1, epsilon [K08960; EC 2.7.11.1]
en2a (140364674): homeobox protein engrailed-2a [K09319]
spopla (140359909): speckle-type POZ protein [K10523]
spop (140368874): speckle-type POZ protein [K10523]
hhat (140351221): protein-cysteine N-palmitoyltransferase HHAT [K24678; EC 2.3.1.-]
disp1 (140358877): protein dispatched 1 [K24680]

This pathway is Hedgehog signaling pathway - fly - Eucyclogobius newberryi (tidewater goby).
KEGG pathway eny04341
Class: Environmental Information Processing > Signal transduction

Hedgehog (Hh) signaling plays essential roles in embryonic development and adult tissue homeostasis. It is first elucidated by genetic studies in Drosophila and the core of the Hh signaling pathway is conserved in evolution. The Hh signaling components include an important complex composed of Cos2, Fu, SuFu and Ci. In the absence of Hh, Ptc inhibits Smo and the complex promotes the formation of the Ci's repressor form CiR. In the presentation of Hh, binding Hh to Ptc relieves Smo repression, which results in Ci's activation and then the increased transcription of Hh target genes in the nucleus.
